Aromatic amino acid biosynthesis in Chondrinema litorale WSW3-B12

Genome GCF_026250525.1 (Bacteroidota); 17 of 23 orthologous groups present.

- AroGA, 3-deoxy-D-arabino-heptulosonate 7-phosphate (DAHP) synthase (COG2876; EC 2.5.1.54): OQ292_RS00740 (WP_284684130.1, 366 aa), OQ292_RS17090 (WP_284683357.1, 332 aa)
- AroB, 3-dehydroquinate synthetase (COG0337; EC 4.2.3.4): OQ292_RS00745 (WP_284684131.1, 357 aa), OQ292_RS20250 (WP_284686029.1, 400 aa)
- AroQ, 3-dehydroquinate dehydratase (COG0757; EC 4.2.1.10): OQ292_RS19740 (WP_284683866.1, 147 aa)
- AroE, Shikimate 5-dehydrogenase (COG0169; EC 1.1.1.25): OQ292_RS12005 (WP_284682376.1, 249 aa)
- AroK, Shikimate kinase (COG0703; EC 2.7.1.71): OQ292_RS12845 (WP_284682536.1, 173 aa)
- AroA, 5-enolpyruvylshikimate-3-phosphate synthase (COG0128; EC 2.5.1.19): OQ292_RS12785 (WP_284682524.1, 407 aa)
- AroC, Chorismate synthase (COG0082; EC 4.2.3.5): OQ292_RS13805 (WP_284682721.1, 358 aa)
- PheA, Chorismate mutase (COG1605; EC 5.4.99.5): OQ292_RS00740 (WP_284684130.1, 366 aa), OQ292_RS02575 (WP_284684485.1, 354 aa)
- PheA2, Prephenate dehydratase (COG0077; EC 4.2.1.51): OQ292_RS02575 (WP_284684485.1, 354 aa)
- TyrA, Prephenate dehydrogenase (COG0287; EC 1.3.1.12): OQ292_RS18695 (WP_284683668.1, 292 aa)
- TrpE, Anthranilate/para-aminobenzoate synthases component I (COG0147): OQ292_RS12715 (WP_284682510.1, 467 aa), OQ292_RS18875 (WP_284683702.1, 324 aa)
- PabA, Anthranilate/para-aminobenzoate synthase component II (glutamine amidotransferase) (COG0512): OQ292_RS12710 (WP_284682509.1, 187 aa)
- TrpD, Anthranilate phosphoribosyltransferase glycosyltransferase domain (COG0547; EC 2.4.2.18): OQ292_RS12705 (WP_284682508.1, 328 aa)
- TrpF, Phosphoribosylanthranilate isomerase (COG0135; EC 5.3.1.24): OQ292_RS18485 (WP_284683627.1, 212 aa)
- TrpC, Indole-3-glycerol phosphate synthase (COG0134; EC 4.1.1.48): OQ292_RS12695 (WP_284682506.1, 263 aa)
- TrpA, Tryptophan synthase alpha chain (COG0159; EC 4.2.1.20): OQ292_RS15935 (WP_284683133.1, 257 aa)
- TrpB, Tryptophan synthase beta chain (COG0133; EC 4.2.1.20): OQ292_RS18480 (WP_284683626.1, 394 aa)
Not found in this genome: AroG1 (COG0722), AroG2 (COG3200), AroD (COG0710), AroK2 (COG1685), AroH (COG4401), TrpB2 (COG1350)
